Pathway: Ascorbate and aldarate metabolism - Glycocaulis alkaliphilus
KEGG pathway gak00053
Organism: Glycocaulis alkaliphilus (Prokaryotes > Bacteria > Alphaproteobacteria > Glycocaulis)
The steps and any description are KEGG's general ones. This genome's genes are matched to them by orthology.
Only part of this genome's gene assignments is listed here.
Class: Metabolism > Carbohydrate metabolism

UDP-GlcA/GalA biosynthesis, UDP-Glc => UDP-GlcA => UDP-GalA (module M00999, complete in this genome):
(1) UDP-glucose => UDP-glucuronate. UDP-glucose + H2O + 2 NAD+ <=> UDP-glucuronate + 2 NADH + 2 H+ (R00286, EC 1.1.1.22). Catalysed by UDPglucose 6-dehydrogenase: X907_0203, X907_0549.
(2) UDP-glucuronate <=> UDP-D-galacturonate (R01385, EC 5.1.3.6). Catalysed by UDP-glucuronate 4-epimerase: X907_0550, X907_2597.

Further reactions:
* L-Galactose => L-Galactono-1,4-lactone. L-Galactose + NAD+ <=> L-Galactono-1,4-lactone + NADH + H+ (R07675, EC 1.1.1.122). Catalysed by D-threo-aldose 1-dehydrogenase: X907_2339.
* D-Glucuronolactone <=> D-Glucarate. D-Glucuronolactone + NAD+ + 2 H2O <=> D-Glucarate + NADH + H+ (R02957, EC 1.2.1.3). Catalysed by aldehyde dehydrogenase (NAD+): X907_1564.
* 2,5-Dioxopentanoate <=> 2-Oxoglutarate. 2,5-Dioxopentanoate + NADP+ + H2O <=> 2-Oxoglutarate + NADPH + H+ (R00264, EC 1.2.1.3). Catalysed by aldehyde dehydrogenase (NAD+): X907_1564.

Modules complete in this genome:
* UDP-GlcA/GalA biosynthesis, UDP-Glc => UDP-GlcA => UDP-GalA (M00999)
